Biphenyl degradation in Extensimonas vulgaris

Class: Xenobiotic degradation. Proteins placed by automatic annotation (unreviewed entries).

Sub-pathway: 2-hydroxy-2,4-pentadienoate and benzoate from biphenyl
Step 4 of 4: 2,6-dioxo-6-phenylhexa-3-enoate hydrolase (EC 3.7.1.8). Genes: bphD (DFR45_101435, A0A369ARA8)
  2,6-dioxo-6-phenylhexa-3-enoate + H2O = 2-oxopent-4-enoate + benzoate + H(+) [RHEA:17161]
